5-phospho-alpha-D-ribose 1-diphosphate biosynthesis in Ferrimonas balearica DSM 9799

Class: Metabolic intermediate biosynthesis. Proteins placed by automatic annotation (unreviewed entries).

Sub-pathway: 5-phospho-alpha-D-ribose 1-diphosphate from D-ribose 5-phosphate (route I)
Step 1 of 1: ribose-phosphate diphosphokinase (EC 2.7.6.1). Genes: prs (Fbal_2829, E1SS99)
  D-ribose 5-phosphate + ATP = 5-phospho-alpha-D-ribose 1-diphosphate + AMP + H(+) [RHEA:15609]

Not placed at a step:
Member: phosphopentomutase (EC 5.4.2.7). Genes: deoB (Fbal_2855, E1SSQ3)
  alpha-D-ribose 1-phosphate = D-ribose 5-phosphate [RHEA:18793]
  2-deoxy-alpha-D-ribose 1-phosphate = 2-deoxy-D-ribose 5-phosphate [RHEA:27658]
